# Aradu.9YL2F targets

Organism: Arachis duranensis
Source: PlantRegMap
Method: promoter motif matches that lie in conserved elements or pass the FunTFBS conservation filter

Targets with a functional binding site (FunTFBS) (70):
Aradu.0FC1E, Aradu.KUT09, Aradu.77I9K, Aradu.W2R6P, Aradu.X4M49, Aradu.HU8I6, Aradu.YH8NY, Aradu.7Q0XD, Aradu.017SJ, Aradu.KTY6M, Aradu.G00JS, Aradu.FB1UL, Aradu.913QX, Aradu.Q14EI, Aradu.TEB9B, Aradu.SG94C, Aradu.GM7SL, Aradu.Z2HCJ, Aradu.MF1QL, Aradu.XNS1F, Aradu.BT0KU, Aradu.T08NC, Aradu.A9RVD, Aradu.59T83, Aradu.BM68M,
Aradu.MV9YZ, Aradu.CVP8E, Aradu.N5Z06, Aradu.B4D3A, Aradu.KA7KF, Aradu.6Z7EV, Aradu.A3Q4R, Aradu.PZ2PD, Aradu.T9UI2, Aradu.L0YDF, Aradu.0GP4E, Aradu.L1J51, Aradu.T66FJ, Aradu.YY1U3, Aradu.ABF0E, Aradu.K1J7U, Aradu.D1LF1, Aradu.QG1J7, Aradu.H3LPD, Aradu.6FK63, Aradu.ESU02, Aradu.M9FCY, Aradu.VV7BP, Aradu.61DK7, Aradu.D4TKI,
Aradu.N76SS, Aradu.QK85I, Aradu.5MM0E, Aradu.B8U1W, Aradu.S0KU9, Aradu.0W76I, Aradu.0L9GE, Aradu.DZ2GN, Aradu.CA6YX, Aradu.VV48V, Aradu.N1T59, Aradu.403SG, Aradu.AV02I, Aradu.MM6RH, Aradu.718MJ, Aradu.10WDS, Aradu.LD7BF, Aradu.H56YA, Aradu.03MDB, Aradu.P7E0B

Targets with a motif in a conserved element (138):
Aradu.03GSH, Aradu.058P4, Aradu.0603J, Aradu.075C2, Aradu.09HBR, Aradu.0ER06, Aradu.0GQ4V, Aradu.0QZ0H, Aradu.142E0, Aradu.1B07H, Aradu.1F1FD, Aradu.1F737, Aradu.1V1I5, Aradu.206YZ, Aradu.2597P, Aradu.29WBI, Aradu.2B9FT, Aradu.329PQ, Aradu.3L1J2, Aradu.3L7RM, Aradu.4G24A, Aradu.4L1V9, Aradu.59RNH, Aradu.5D0RZ, Aradu.6P807,
Aradu.749Z1, Aradu.79876, Aradu.7K62W, Aradu.88SWU, Aradu.8G4YR, Aradu.8J5I0, Aradu.8L7G7, Aradu.8WP5Z, Aradu.8Y4W7, Aradu.920XA, Aradu.94BIF, Aradu.9SJ9X, Aradu.A5CS4, Aradu.A7RL9, Aradu.AA2QE, Aradu.AS61L, Aradu.AX5BM, Aradu.AXG3B, Aradu.B0A4N, Aradu.B0JG0, Aradu.B24NU, Aradu.BE1SW, Aradu.C14VV, Aradu.C4M03, Aradu.C99J0,
Aradu.CH4M9, Aradu.CS6EY, Aradu.D5AUT, Aradu.D7H96, Aradu.D8LW2, Aradu.DPF9Q, Aradu.DQQ0U, Aradu.E7V4M, Aradu.EI6YW, Aradu.F4DAN, Aradu.FR1WN, Aradu.FZ269, Aradu.G1U36, Aradu.G22I6, Aradu.G3ADH, Aradu.GBR6V, Aradu.GFT6J, Aradu.H6ZW2, Aradu.HJ5GZ, Aradu.IC95M, Aradu.IE2TT, Aradu.IS5YT, Aradu.JGE04, Aradu.JR4KW, Aradu.JYA3W,
Aradu.K3GE6, Aradu.KAB2Z, Aradu.KJ6HK, Aradu.KTV6A, Aradu.KY2PZ, Aradu.LBL22, Aradu.LSK5Q, Aradu.LTA3C, Aradu.M1BLH, Aradu.M4V5T, Aradu.M8I4Q, Aradu.MW4MQ, Aradu.N327A, Aradu.N4Y9K, Aradu.N7HLR, Aradu.NG7DJ, Aradu.NW9B9, Aradu.P431U, Aradu.P7PS3, Aradu.PIQ1Z, Aradu.Q5AP0, Aradu.QEW6R, Aradu.QIJ36, Aradu.QIR0Y, Aradu.QIZ46,
Aradu.QK77V, Aradu.QN5ZJ, Aradu.R2K02, Aradu.R6NM7, Aradu.R72K7, Aradu.RHE82, Aradu.RRR8S, Aradu.RW3HI, Aradu.RZM6B, Aradu.S8FCR, Aradu.S9N86, Aradu.SLM5J, Aradu.SVV7Y, Aradu.T0LS0, Aradu.T50NW, Aradu.TF4C3, Aradu.TXI2C, Aradu.U3F37, Aradu.U9IPR, Aradu.UM0KS, Aradu.UYR4V, Aradu.V5M8K, Aradu.VA2XQ, Aradu.VNB3V, Aradu.VWT5W,
Aradu.VXK5T, Aradu.WQI5W, Aradu.X16AU, Aradu.X4EEU, Aradu.X9SEL, Aradu.YH413, Aradu.YVE0A, Aradu.Z21S2, Aradu.Z561G, Aradu.ZQ118, Aradu.ZR5CT, Aradu.ZRX72, Aradu.ZY67R
